Organism: Tarenaya hassleriana
Source: MapMan bin assignment (PLAZA 5.0)

Genes assigned to this bin (3):
- THA.LOC104802033
- THA.LOC104824431
- THA.LOC104826895

MapMan bin: RNA biosynthesis > RNA polymerase II-dependent transcription > transcription initiation > basal transcription factor (TFIIb)
Identifier: 15.3.3.2
Parent bin: RNA biosynthesis > RNA polymerase II-dependent transcription > transcription initiation
